Pyridoxal 5'-phosphate biosynthesis in Paraplanobispora takensis

Class: Cofactor biosynthesis. Proteins placed by automatic annotation (unreviewed entries).

Member: pyridoxal 5'-phosphate synthase (glutamine hydrolyzing) (EC 4.3.3.6). Genes: pdxS (Pta02_65640, A0A8J3WW75)
  aldehydo-D-ribose 5-phosphate + D-glyceraldehyde 3-phosphate + L-glutamine = pyridoxal 5'-phosphate + L-glutamate + phosphate + 3 H2O + H(+) [RHEA:31507]
Member: pyridoxal 5'-phosphate synthase (glutamine hydrolyzing) (EC 4.3.3.6); glutaminase (EC 3.5.1.2). Genes: pdxT (Pta02_65610, A0A8J3WX60)
  aldehydo-D-ribose 5-phosphate + D-glyceraldehyde 3-phosphate + L-glutamine = pyridoxal 5'-phosphate + L-glutamate + phosphate + 3 H2O + H(+) [RHEA:31507]
  L-glutamine + H2O = L-glutamate + NH4(+) [RHEA:15889]
